# Photosynthesis > photophosphorylation > photosystem I > assembly and maintenance > assembly factor (YCF4)

Organism: Glycine max
Source: MapMan bin assignment (MapMan store resource 533)

Genes assigned to this bin (1):
- p49179

Identifier: 1.1.4.3.4
Parent bin: Photosynthesis > photophosphorylation > photosystem I > assembly and maintenance
